Pathway: Degradation of flavonoids - Stutzerimonas stutzeri CCUG 29243
KEGG pathway psc00946
Organism: Stutzerimonas stutzeri CCUG 29243 (Prokaryotes > Bacteria > other Gammaproteobacteria > Stutzerimonas)
Derived from the reference map by orthology, which does not show that the pathway is active here.
Class: Metabolism > Biosynthesis of other secondary metabolites

Reactions
* Daidzin => Daidzein. Daidzin + H2O <=> Daidzein + beta-D-Glucose (R13051, EC 3.2.1.21). Catalysed by beta-glucosidase: A458_14310.
* Genistin => Genistein. Genistin + H2O <=> Genistein + beta-D-Glucose (R13052, EC 3.2.1.21). Catalysed by beta-glucosidase: A458_14310.
* Isoquercitrin => Quercetin. Isoquercitrin + H2O <=> Quercetin + beta-D-Glucose (R13065, EC 3.2.1.21). Catalysed by beta-glucosidase: A458_14310.
* Naringenin 7-O-beta-D-glucoside => Naringenin. Naringenin 7-O-beta-D-glucoside + H2O <=> Naringenin + beta-D-Glucose (R13081, EC 3.2.1.21). Catalysed by beta-glucosidase: A458_14310.
